A KEGG organism pathway
Organism: Elizabethkingia ursingii (Prokaryotes > Bacteria > Bacteroidota > Elizabethkingia)
Projected from a reference pathway through KEGG orthologs, so not all of it need apply to this organism.

[Reactions]
3-Oxopropanoate => Acetyl-CoA. 3-Oxopropanoate + CoA + NAD+ <=> Acetyl-CoA + CO2 + NADH + H+ (R00705, EC 1.2.1.18, 1.2.1.27). Catalysed by malonate-semialdehyde dehydrogenase (acetylating) / methylmalonate-semialdehyde dehydrogenase: BBD34_04425.
3-Oxopropanoate => Acetyl-CoA. 3-Oxopropanoate + CoA + NADP+ <=> Acetyl-CoA + CO2 + NADPH + H+ (R00706, EC 1.2.1.18). Catalysed by malonate-semialdehyde dehydrogenase (acetylating) / methylmalonate-semialdehyde dehydrogenase: BBD34_04425.
beta-Alanine => Pantothenate. ATP + (R)-Pantoate + beta-Alanine <=> AMP + Diphosphate + Pantothenate (R02473, EC 6.3.2.1). Catalysed by pantoate--beta-alanine ligase: BBD34_05750.
L-Aspartate => beta-Alanine. L-Aspartate <=> beta-Alanine + CO2 (R00489, EC 4.1.1.11). Catalysed by aspartate 1-decarboxylase: BBD34_11670.
3-Ureidopropionate <=> beta-Alanine. 3-Ureidopropionate + H2O <=> beta-Alanine + CO2 + Ammonia (R00905, EC 3.5.1.6). Catalysed by beta-ureidopropionase: BBD34_17965.

The pathway described above: beta-Alanine metabolism - Elizabethkingia ursingii
KEGG pathway ego00410
Class: Metabolism > Metabolism of other amino acids
